Tyrosine metabolism - Acanthaster planci (crown-of-thorns starfish)
KEGG pathway aplc00350
Organism: Acanthaster planci (crown-of-thorns starfish) (Eukaryotes > Animals > other Deuterostomes > Echinoderms)
Projected from a reference pathway through KEGG orthologs, so not all of it need apply to this organism.
Class: Metabolism > Amino acid metabolism

[Tyrosine degradation, tyrosine => homogentisate (module M00044, complete in this genome)]
1. L-Tyrosine <=> 3-(4-Hydroxyphenyl)pyruvate. L-Tyrosine + 2-Oxoglutarate <=> 3-(4-Hydroxyphenyl)pyruvate + L-Glutamate (R00734, EC 2.6.1.1, 2.6.1.5). Catalysed by tyrosine aminotransferase: tat (110983037); aspartate aminotransferase, cytoplasmic: got1 (110977055); aspartate aminotransferase, mitochondrial: got2 (110974732).
2. 3-(4-Hydroxyphenyl)pyruvate => Homogentisate. 3-(4-Hydroxyphenyl)pyruvate + Oxygen <=> Homogentisate + CO2 (R02521, EC 1.13.11.27). Catalysed by 4-hydroxyphenylpyruvate dioxygenase: hpd (110987059).
3. Homogentisate => 4-Maleylacetoacetate. Homogentisate + Oxygen <=> 4-Maleylacetoacetate (R02519, EC 1.13.11.5). Catalysed by homogentisate 1,2-dioxygenase: 110978890.
4. 4-Maleylacetoacetate <=> 4-Fumarylacetoacetate (R03181, EC 5.2.1.2). Catalysed by maleylacetoacetate isomerase: gstz1 (110980561).
5. 4-Fumarylacetoacetate => Acetoacetate + Fumarate. Acetoacetate + Fumarate <=> 4-Fumarylacetoacetate + H2O (R01364, EC 3.7.1.2). Catalysed by fumarylacetoacetase: fah (110987293).

[Catecholamine biosynthesis, tyrosine => dopamine => noradrenaline => adrenaline (module M00042, partly present)]
1. L-Tyrosine => 3,4-Dihydroxy-L-phenylalanine. Tetrahydrobiopterin + L-Tyrosine + Oxygen <=> 3,4-Dihydroxy-L-phenylalanine + Dihydrobiopterin + H2O (R01815, EC 1.14.16.2). Catalysed by tyrosine 3-monooxygenase: th (110973102), 110983460.
2. 3,4-Dihydroxy-L-phenylalanine => Dopamine. 3,4-Dihydroxy-L-phenylalanine <=> Dopamine + CO2 (R02080, EC 4.1.1.28). Catalysed by aromatic-L-amino-acid/L-tryptophan decarboxylase: 110989624.
3. Dopamine => L-Noradrenaline. Dopamine + 2 Ascorbate + Oxygen <=> L-Noradrenaline + 2 Monodehydroascorbate + H2O (R02535, EC 1.14.17.1). Catalysed by dopamine beta-monooxygenase: 110976390.
4. L-Noradrenaline => L-Adrenaline. Reaction R02533. No gene is listed for this step.

[Further reactions]
3,4-Dihydroxyphenylacetate => Homovanillate. S-Adenosyl-L-methionine + 3,4-Dihydroxyphenylacetate <=> S-Adenosyl-L-homocysteine + Homovanillate (R03304, EC 2.1.1.6). Catalysed by catechol O-methyltransferase: 110974967, 110974991, 110975054, 110975389, 110976920, 110976994, 110976995, 110978457, 110978505.
L-Tyrosine => Tyramine. L-Tyrosine <=> Tyramine + CO2 (R00736, EC 4.1.1.28). Catalysed by aromatic-L-amino-acid/L-tryptophan decarboxylase: 110989624.
Tyramine => 4-Hydroxyphenylacetaldehyde. Tyramine + H2O + Oxygen <=> 4-Hydroxyphenylacetaldehyde + Ammonia + Hydrogen peroxide (R02382, EC 1.4.3.4). Catalysed by monoamine oxidase: 110975787, 110976331, 110977648, 110980073, 110980130, 110980893, 110983581.
3-Fumarylpyruvate => Pyruvate + Fumarate. 3-Fumarylpyruvate + H2O <=> Fumarate + Pyruvate (R01085, EC 3.7.1.5). Catalysed by acylpyruvate hydrolase: fahd1 (110979736).
3-(4-Hydroxyphenyl)pyruvate <=> 2-Hydroxy-3-(4-hydroxyphenyl)propenoate (R03342, EC 5.3.2.1). Catalysed by phenylpyruvate tautomerase: 110976984, 110976985, 110979298, 110980696.
Dopamine => 3,4-Dihydroxyphenylacetaldehyde. Dopamine + H2O + Oxygen <=> 3,4-Dihydroxyphenylacetaldehyde + Ammonia + Hydrogen peroxide (R04300, EC 1.4.3.4). Catalysed by monoamine oxidase: 110975787, 110976331, 110977648, 110980073, 110980130, 110980893, 110983581.
Dopamine => 3-Methoxytyramine. S-Adenosyl-L-methionine + Dopamine <=> S-Adenosyl-L-homocysteine + 3-Methoxytyramine (R04301, EC 2.1.1.6). Catalysed by catechol O-methyltransferase: 110974967, 110974991, 110975054, 110975389, 110976920, 110976994, 110976995, 110978457, 110978505.
3-Methoxytyramine => 3-Methoxy-4-hydroxyphenylacetaldehyde. 3-Methoxytyramine + H2O + Oxygen <=> 3-Methoxy-4-hydroxyphenylacetaldehyde + Hydrogen peroxide + Ammonia (R04890, EC 1.4.3.4). Catalysed by monoamine oxidase: 110975787, 110976331, 110977648, 110980073, 110980130, 110980893, 110983581.
L-Noradrenaline => 3,4-Dihydroxymandelaldehyde. L-Noradrenaline + H2O + Oxygen <=> 3,4-Dihydroxymandelaldehyde + Ammonia + Hydrogen peroxide (R02532, EC 1.4.3.4). Catalysed by monoamine oxidase: 110975787, 110976331, 110977648, 110980073, 110980130, 110980893, 110983581.
3,4-Dihydroxymandelate <=> 3-Methoxy-4-hydroxymandelate. S-Adenosyl-L-methionine + 3,4-Dihydroxymandelate <=> S-Adenosyl-L-homocysteine + 3-Methoxy-4-hydroxymandelate (R04887, EC 2.1.1.6). Catalysed by catechol O-methyltransferase: 110974967, 110974991, 110975054, 110975389, 110976920, 110976994, 110976995, 110978457, 110978505.
L-Noradrenaline => L-Normetanephrine. S-Adenosyl-L-methionine + L-Noradrenaline <=> S-Adenosyl-L-homocysteine + L-Normetanephrine (R02534, EC 2.1.1.6). Catalysed by catechol O-methyltransferase: 110974967, 110974991, 110975054, 110975389, 110976920, 110976994, 110976995, 110978457, 110978505.
L-Normetanephrine => 3-Methoxy-4-hydroxyphenylglycolaldehyde. L-Normetanephrine + H2O + Oxygen <=> 3-Methoxy-4-hydroxyphenylglycolaldehyde + Ammonia + Hydrogen peroxide (R04893, EC 1.4.3.4). Catalysed by monoamine oxidase: 110975787, 110976331, 110977648, 110980073, 110980130, 110980893, 110983581.
L-Adrenaline => 3,4-Dihydroxymandelaldehyde. L-Adrenaline + H2O + Oxygen <=> 3,4-Dihydroxymandelaldehyde + Methylamine + Hydrogen peroxide (R02919, EC 1.4.3.4). Catalysed by monoamine oxidase: 110975787, 110976331, 110977648, 110980073, 110980130, 110980893, 110983581.
L-Adrenaline => L-Metanephrine. S-Adenosyl-L-methionine + L-Adrenaline <=> S-Adenosyl-L-homocysteine + L-Metanephrine (R02920, EC 2.1.1.6). Catalysed by catechol O-methyltransferase: 110974967, 110974991, 110975054, 110975389, 110976920, 110976994, 110976995, 110978457, 110978505.
L-Metanephrine => 3-Methoxy-4-hydroxyphenylglycolaldehyde. L-Metanephrine + H2O + Oxygen <=> 3-Methoxy-4-hydroxyphenylglycolaldehyde + Hydrogen peroxide + Methylamine (R04894, EC 1.4.3.4). Catalysed by monoamine oxidase: 110975787, 110976331, 110977648, 110980073, 110980130, 110980893, 110983581.
3,4-Dihydroxyphenylethyleneglycol <=> 3,4-Dihydroxymandelaldehyde. 3,4-Dihydroxyphenylethyleneglycol + NAD+ <=> 3,4-Dihydroxymandelaldehyde + NADH + H+ (R04880, EC 1.1.1.1). Catalysed by S-(hydroxymethyl)glutathione dehydrogenase / alcohol dehydrogenase: adh5 (110977545); alcohol dehydrogenase, propanol-preferring: 110987005, 110988023, 110988280.
3,4-Dihydroxyphenylethyleneglycol => 3-Methoxy-4-hydroxyphenylethyleneglycol. S-Adenosyl-L-methionine + 3,4-Dihydroxyphenylethyleneglycol <=> S-Adenosyl-L-homocysteine + 3-Methoxy-4-hydroxyphenylethyleneglycol (R04881, EC 2.1.1.6). Catalysed by catechol O-methyltransferase: 110974967, 110974991, 110975054, 110975389, 110976920, 110976994, 110976995, 110978457, 110978505.

[Other genes on the map]
110976950: aromatic-L-amino-acid decarboxylase-like [K22329; EC 4.1.1.25]
110976951: aromatic-L-amino-acid decarboxylase-like [K22329; EC 4.1.1.25]
110977004: aromatic-L-amino-acid decarboxylase-like [K22329; EC 4.1.1.25]
110986576: aromatic-L-amino-acid decarboxylase-like [K22329; EC 4.1.1.25]

[Modules complete in this genome]
Tyrosine degradation, tyrosine => homogentisate (M00044)
